MAP2K1
Organism: Homo sapiens
Evidence: text mining, prediction, high-throughput screens or automatic expansion of pathway diagrams; not curated as such by hand
Identifier: Q02750
Protein name: Dual specificity mitogen-activated protein kinase kinase 1

Text-mined or predicted regulation:
- CDKN1A (Cyclin-dependent kinase inhibitor 1) acts on MAP2K1 [REACH; PMID 12876277, 21481793, 28122968]
- BCKDK (Branched-chain alpha-ketoacid dehydrogenase kinase) acts on MAP2K1 [REACH, Sparser; PMID 28501528, 32978521]
- PTK2 (Focal adhesion kinase 1) acts on MAP2K1 [REACH, RLIMS-P; PMID 12876277, 21752268]
- CLASP1 (CLIP-associating protein 1) acts on MAP2K1 [REACH, Sparser; PMID 30033091]
- DAPP1 (Dual adapter for phosphotyrosine and 3-phosphotyrosine and 3-phosphoinositide) acts on MAP2K1 [REACH; PMID 22981863]
- GPI (Glucose-6-phosphate isomerase) acts on MAP2K1 [REACH; PMID 26308071]
- HGF (Hepatocyte growth factor) acts on MAP2K1 [BEL-Large-Corpus; PMID 17667909]
- NGF (Beta-nerve growth factor) acts on MAP2K1 [REACH; PMID 8137910]
- RPS6KA3 (Ribosomal protein S6 kinase alpha-3) acts on MAP2K1 [NetworKIN; PMID 17570479]
- WNK2 (Serine/threonine-protein kinase WNK2) acts on MAP2K1 [REACH; PMID 18593598]
- FOS (Protein c-Fos) induces transcription of MAP2K1 [ExTRI, PAZAR, DoRothEA confidence D; PMID 15378603, 20299489, 24309182, 8548291]
- FOSB+JUN complex induces transcription of MAP2K1 [ExTRI; PMID 10211966, 12600818, 9136992]
- FOSB+JUNB complex induces transcription of MAP2K1 [ExTRI; PMID 10211966, 12600818, 9136992]
- FOSB+JUND complex induces transcription of MAP2K1 [ExTRI; PMID 10211966, 12600818, 9136992]
- FOSL1+JUN complex induces transcription of MAP2K1 [ExTRI; PMID 10211966, 12600818, 9136992]
- FOSL1+JUNB complex induces transcription of MAP2K1 [ExTRI; PMID 10211966, 12600818, 9136992]
- FOSL1+JUND complex induces transcription of MAP2K1 [ExTRI; PMID 10211966, 12600818, 9136992]
- FOSL2+JUN complex induces transcription of MAP2K1 [ExTRI; PMID 10211966, 12600818, 9136992]
- FOSL2+JUNB complex induces transcription of MAP2K1 [ExTRI; PMID 10211966, 12600818, 9136992]
- FOSL2+JUND complex induces transcription of MAP2K1 [ExTRI; PMID 10211966, 12600818, 9136992]
- FOS+JUN complex induces transcription of MAP2K1 [ExTRI; PMID 10211966, 12600818, 9136992]
- FOS+JUNB complex induces transcription of MAP2K1 [ExTRI; PMID 10211966, 12600818, 9136992]
- FOS+JUND complex induces transcription of MAP2K1 [ExTRI; PMID 10211966, 12600818, 9136992]
- JUN complex induces transcription of MAP2K1 [ExTRI; PMID 10211966, 12600818, 9136992]
- JUNB complex induces transcription of MAP2K1 [ExTRI; PMID 10211966, 12600818, 9136992]
- JUNB+JUND complex induces transcription of MAP2K1 [ExTRI; PMID 10211966, 12600818, 9136992]
- JUND complex induces transcription of MAP2K1 [ExTRI; PMID 10211966, 12600818, 9136992]
- JUN+JUNB complex induces transcription of MAP2K1 [ExTRI; PMID 10211966, 12600818, 9136992]
- JUN+JUND complex induces transcription of MAP2K1 [ExTRI; PMID 10211966, 12600818, 9136992]
- NFKB1 complex induces transcription of MAP2K1 [ExTRI; PMID 10490613, 12600818, 22082983]
- NFKB1+NFKB2 complex induces transcription of MAP2K1 [ExTRI; PMID 10490613, 12600818, 22082983]
- NFKB1+REL complex induces transcription of MAP2K1 [ExTRI; PMID 10490613, 12600818, 22082983]
- NFKB1+RELA complex induces transcription of MAP2K1 [ExTRI; PMID 10490613, 12600818, 22082983]
- NFKB1+RELB complex induces transcription of MAP2K1 [ExTRI; PMID 10490613, 12600818, 22082983]
- NFKB2 complex induces transcription of MAP2K1 [ExTRI; PMID 10490613, 12600818, 22082983]
- NFKB2+REL complex induces transcription of MAP2K1 [ExTRI; PMID 10490613, 12600818, 22082983]
- NFKB2+RELA complex induces transcription of MAP2K1 [ExTRI; PMID 10490613, 12600818, 22082983]
- NFKB2+RELB complex induces transcription of MAP2K1 [ExTRI; PMID 10490613, 12600818, 22082983]
- REL complex induces transcription of MAP2K1 [ExTRI; PMID 10490613, 12600818, 22082983]
- RELA complex induces transcription of MAP2K1 [ExTRI; PMID 10490613, 12600818, 22082983]
- RELA+RELB complex induces transcription of MAP2K1 [ExTRI; PMID 10490613, 12600818, 22082983]
- RELB complex induces transcription of MAP2K1 [ExTRI; PMID 10490613, 12600818, 22082983]
- REL+RELA complex induces transcription of MAP2K1 [ExTRI; PMID 10490613, 12600818, 22082983]
- REL+RELB complex induces transcription of MAP2K1 [ExTRI; PMID 10490613, 12600818, 22082983]
- JUN (Transcription factor Jun) induces transcription of MAP2K1 [ExTRI; PMID 20353950, 9733728]
- JUNB (Transcription factor JunB) induces transcription of MAP2K1 [ExTRI; PMID 15558021, 15666830]
- SP1 (Transcription factor Sp1) induces transcription of MAP2K1 [ExTRI; PMID 16452190, 17889508]
- TP53 (Cellular tumor antigen p53) induces transcription of MAP2K1 [ExTRI; PMID 10529175, 9724739]
- ATF3 (Cyclic AMP-dependent transcription factor ATF-3) induces transcription of MAP2K1 [ExTRI; PMID 12832543]
- CEBPB (CCAAT/enhancer-binding protein beta) induces transcription of MAP2K1 [ExTRI; PMID 15225760]
- E2F4 (Transcription factor E2F4) regulates transcription of MAP2K1 [HTRIdb, PAZAR, DoRothEA confidence D; PMID 17531812]
- IRF3 (Interferon regulatory factor 3) induces transcription of MAP2K1 [ExTRI; PMID 18984593]
- MXD1 (Max dimerization protein 1) induces transcription of MAP2K1 [ExTRI; PMID 9989785]
- MYC (Myc proto-oncogene protein) induces transcription of MAP2K1 [ExTRI; PMID 12080469]
- NFATC1 (Nuclear factor of activated T-cells, cytoplasmic 1) induces transcription of MAP2K1 [GEREDB; PMID 19661463]
- NR4A1 (Nuclear receptor subfamily 4immunitygroup A member 1) induces transcription of MAP2K1 [ExTRI; PMID 14612408]
- SMAD7 (SMAD family member 7) induces transcription of MAP2K1 [ExTRI; PMID 11448947]
- SP3 (Transcription factor Sp3) induces transcription of MAP2K1 [ExTRI; PMID 16452190]
- Transcription factors without a cited paper, each regulates transcription of MAP2K1: CEBPA, ESR1, ETS1, FOXA1, GATA2, GATA3, HNF4A, SOX2, SPI1, TFAP2C [PAZAR, DoRothEA confidence D]; CTCF [ENCODE-proximal, PAZAR, DoRothEA confidence D]; CTCFL [ENCODE-proximal]
- Phosphorylation at Ser24 by MAP3K8 [PhosphoNetworks]
- Phosphorylation at Ser218 by KSR1 [NCI-PID; PMID 1330321, 19541618, 7992057, 8248196, 8503013]; IQGAP1 [NCI-PID; PMID 14970219, 16135787, 17563371, 18567582, 7731720]; MAPK1 [NCI-PID, Reactome; PMID 19541618]; MAP2K1 [RLIMS-P; PMID 22753777]; MAPK3 [NCI-PID, Reactome; PMID 19541618]; PRKCD [NCI-PID; PMID 10330161]; SHH [NCI-PID; PMID 16424016]; GIT1 [REACH; PMID 25794709]; DAPP1 [REACH; PMID 22981863]; CDK1 [Reactome]
- Phosphorylation at Ser222 by KSR1 [NCI-PID; PMID 1330321, 19541618, 7992057, 8248196, 8503013]; IQGAP1 [NCI-PID; PMID 14970219, 16135787, 17563371, 18567582, 7731720]; BCKDK [REACH, Sparser; PMID 28501528, 32978521]; MAPK1 [NCI-PID, Reactome; PMID 19541618]; MAP2K1 [RLIMS-P; PMID 7873542]; MAPK3 [NCI-PID, Reactome; PMID 19541618]; PRKCD [NCI-PID; PMID 10330161]; SHH [NCI-PID; PMID 16424016]; GIT1 [REACH; PMID 25794709]; DAPP1 [REACH; PMID 22981863]; HGF [BEL-Large-Corpus; PMID 17667909]; CLASP1 [REACH, Sparser; PMID 30033091]; CDK1 [Reactome]
- Phosphorylation at Ser231 by MAPK1 [PhosphoNetworks]
- Phosphorylation at Thr292 by MAP2K1 [REACH; PMID 24937142]; GPI [REACH; PMID 26308071]; NGF [REACH; PMID 8137910]
- Phosphorylation at Ser298 by CDKN1A [REACH; PMID 12876277, 21481793, 28122968]; MAP2K1 [RLIMS-P; PMID 17314031, 24681949]; PTK2 [REACH, RLIMS-P; PMID 12876277, 21752268]; RAF1 [PhosphoNetworks, RLIMS-P; PMID 11948406]; SRC [REACH, RLIMS-P, Sparser; PMID 12876277]; WNK2 [REACH; PMID 18593598]